One subsystem of EMBL GEMs Methyloceanibacter superfactus R 67175, a genome-scale metabolic model of Methyloceanibacter superfactus R 67175: 12 reactions and 16 genes.
The model file names no subsystems; reactions are grouped by the subsystem or pathway that their identifiers have in BiGG, VMH, KEGG or MetaCyc, so a group may be only a fragment of its pathway.

- Cys-Gly + H2O -> L-Cysteine + Glycine in the cytosol. Alanyl aminopeptidase (cys-gly) (EC 3.4.13.18), encoded by WP_069440540.1 or WP_069441236.1.
- O-Acetyl-L-serine + Reduced thioredoxin + Thiosulfate <-> Acetate + L-Cysteine + H+ + Sulfite + Oxidized thioredoxin in the cytosol. Cysteine synthase  Thiosulfate (EC 2.5.1.47, 2.5.1.49, 4.2.99.8), encoded by WP_083239169.1.
- L-Cysteine + H2O -> Hydrogen sulfide + Ammonium + Pyruvate in the cytosol. Cysteine Desulfhydrase (EC 4.4.1.8), encoded by WP_069442686.1.
- O-Acetyl-L-serine + Hydrogen sulfide -> Acetate + L-Cysteine + H+ in the cytosol. Cysteine synthase (EC 2.5.1.65), encoded by WP_069442685.1 or WP_083239169.1.
- O-Acetyl-L-serine + Hydrogen sulfide -> Acetate + L-Cysteine in the cytosol. Cysteine synthase (EC 2.5.1.47, 2.5.1.65), encoded by WP_083239169.1.
- ATP + GTP + H2O + Sulfate -> Adenosine 5'-phosphosulfate + GDP + Phosphate + Diphosphate in the cytosol. Sulfate adenyltransferase (EC 2.7.7.4), encoded by WP_069440469.1 or (WP_069440981.1 and WP_069440982.1) or (WP_069440981.1 and WP_069441280.1).
- Adenosine 5'-phosphosulfate + ATP -> ADP + H+ + 3'-Phosphoadenylyl sulfate in the cytosol. Adenylyl-sulfate kinase (EC 2.7.1.25), no gene assigned.
- 3'-Phosphoadenylyl sulfate + Reduced thioredoxin -> 2 H+ + Adenosine 3',5'-bisphosphate + Sulfite + Oxidized thioredoxin in the cytosol. Phosphoadenylyl-sulfate reductase (thioredoxin) (EC 1.8.4.8), encoded by WP_069440626.1.
- H2O + Adenosine 3',5'-bisphosphate -> AMP + Phosphate in the cytosol. 3',5'-bisphosphate nucleotidase (EC 3.1.3.7), encoded by WP_069443002.1 or WP_083239212.1.
- Glutaredoxin (reduced) + 3'-Phosphoadenylyl sulfate -> Glutaredoxin (oxidized) + 2 H+ + Adenosine 3',5'-bisphosphate + Sulfite in the cytosol. Phosphoadenylyl-sulfate reductase (glutaredoxin) (EC 1.8.4.8), encoded by WP_069441468.1 or WP_069442128.1.
- Acetyl-CoA + L-Serine <-> O-Acetyl-L-serine + CoA in the cytosol. Serine O-acetyltransferase (EC 2.3.1.30), encoded by WP_069442084.1 or WP_069442754.1.
- O-Acetyl-L-serine + Thiosulfate -> Acetate + S-Sulfo-L-cysteine in the cytosol. O-acetyl-L-serine sulfhydrylase (EC 2.5.1.47), encoded by WP_083239169.1.

Genes: WP_083239169.1, WP_069440540.1, WP_069441236.1, WP_069443002.1, WP_083239212.1, WP_069442686.1, WP_069442685.1, WP_069440626.1, WP_069441468.1, WP_069442128.1, WP_069440469.1, WP_069440981.1, WP_069440982.1, WP_069441280.1, WP_069442084.1, WP_069442754.1

Subsystem: Cysteine Metabolism